L-glutamate biosynthesis via GLT pathway in Oryctes borbonicus

Class: Amino-acid biosynthesis. Proteins placed by automatic annotation (unreviewed entries).

Sub-pathway: L-glutamate from 2-oxoglutarate and L-glutamine (NAD(+) route)
Step 1 of 1: glutamate synthase (NADH) (EC 1.4.1.14). Genes: AMK59_544 (A0A0T6BCJ8)
  2 L-glutamate + NAD(+) = L-glutamine + 2-oxoglutarate + NADH + H(+) [RHEA:13753]
